A KEGG organism pathway
Organism: Simiduia litorea (Prokaryotes > Bacteria > other Gammaproteobacteria > Simiduia)
The steps and any description are KEGG's general ones. This genome's genes are matched to them by orthology.
Only part of this genome's gene assignments is listed here.

[Reactions]
Homogentisate => 4-Maleylacetoacetate. Homogentisate + Oxygen <=> 4-Maleylacetoacetate (R02519, EC 1.13.11.5). Catalysed by homogentisate 1,2-dioxygenase: hmgA (R50072_08650).
4-Maleylacetoacetate <=> 4-Fumarylacetoacetate (R03181, EC 5.2.1.2). Catalysed by maleylacetoacetate isomerase: maiA (R50072_08630).
4-Fumarylacetoacetate => Fumarate + Acetoacetate. Acetoacetate + Fumarate <=> 4-Fumarylacetoacetate + H2O (R01364, EC 3.7.1.2). Catalysed by fumarylacetoacetate (FAA) hydrolase: R50072_08640.

The pathway described above: Styrene degradation - Simiduia litorea
KEGG pathway slio00643
Class: Metabolism > Xenobiotics biodegradation and metabolism
